Homologous recombination - Phocaeicola coprophilus
KEGG pathway pcop03440
Organism: Phocaeicola coprophilus (Prokaryotes > Bacteria > Bacteroidota > Phocaeicola)
Projected from a reference pathway through KEGG orthologs, so not all of it need apply to this organism.
Class: Genetic Information Processing > Replication and repair

Homologous recombination (HR) is essential for the accurate repair of DNA double-strand breaks (DSBs), potentially lethal lesions. HR takes place in the late S-G2 phase of the cell cycle and involves the generation of a single-stranded region of DNA, followed by strand invasion, formation of a Holliday junction, DNA synthesis using the intact strand as a template, branch migration and resolution. It is investigated that RecA/Rad51 family proteins play a central role. The breast cancer susceptibility protein Brca2 and the RecQ helicase BLM (Bloom syndrome mutated) are tumor suppressors that maintain genome integrity, at least in part, through HR.

## Genes
- recJ (I6J50_01485): single-stranded-DNA-specific exonuclease RecJ [K07462; EC 3.1.-.-]
- I6J50_02350: single-stranded DNA-binding protein [K03111]
- ssb (I6J50_02470): single-stranded DNA-binding protein [K03111]
- I6J50_10675: single-stranded DNA-binding protein [K03111]
- recF (I6J50_09220): DNA replication and repair protein RecF [K03629]
- recO (I6J50_13345): DNA repair protein RecO [K03584]
- recR (I6J50_04095): recombination protein RecR [K06187]
- recA (I6J50_01835): recombinase RecA [K03553]
- polA (I6J50_14560): DNA polymerase I [K02335; EC 2.7.7.7]
- ruvA (I6J50_17115): Holliday junction branch migration protein RuvA [K03550]
- ruvB (I6J50_14300): Holliday junction branch migration DNA helicase RuvB [K03551; EC 5.6.2.4]
- ruvC (I6J50_08370): crossover junction endodeoxyribonuclease RuvC [K01159; EC 3.1.21.10]
- recG (I6J50_00495): ATP-dependent DNA helicase RecG [K03655; EC 5.6.2.4]
- I6J50_04240: putative DNA binding domain-containing protein [K03655; EC 5.6.2.4]
- I6J50_06955: ATP-dependent RecD-like DNA helicase [K03581; EC 3.1.11.5]
- dnaE (I6J50_17415): DNA polymerase III subunit alpha [K02337; EC 2.7.7.7]
- dnaN (I6J50_08145): DNA polymerase III subunit beta [K02338; EC 2.7.7.7]
- I6J50_01640: DNA polymerase III subunit gamma/tau [K02343; EC 2.7.7.7]
- holA (I6J50_06340): DNA polymerase III subunit delta [K02340; EC 2.7.7.7]
- holB (I6J50_12710): DNA polymerase III subunit delta' [K02341; EC 2.7.7.7]
- I6J50_05200: hypothetical protein [K02342; EC 2.7.7.7]
- I6J50_07930: 3'-5' exonuclease [K02342; EC 2.7.7.7]
- I6J50_08150: ribonuclease H-like domain-containing protein [K02342; EC 2.7.7.7]
- priA (I6J50_14230): primosomal protein N' [K04066; EC 5.6.2.4]
